MapMan bin: Solute transport > carrier-mediated transport > DMT superfamily > NST-TPT group > nucleotide sugar transporter (CSTLP)
Species: Zea mays
Database: MapMan bin assignment (MapMan store resource 537)
Identifier: 24.2.1.1.7
Parent bin: Solute transport > carrier-mediated transport > DMT superfamily > NST-TPT group

Genes assigned to this bin (3):
- LOC103633332 (CMP-sialic acid transporter 2)
- LOC100274139 (uncharacterized LOC100274139)
- LOC100283535 (UDP-galactose translocator)
